Mycolic acid biosynthesis - Pseudomonas benzopyrenica
KEGG pathway pben00074
Organism: Pseudomonas benzopyrenica (Prokaryotes > Bacteria > other Gammaproteobacteria > Pseudomonas)
The steps and any description are KEGG's general ones. This genome's genes are matched to them by orthology.
Only part of this genome's gene assignments is listed here.
Class: Metabolism > Lipid metabolism

Mycolic acids are alpha-alkyl, beta-hydroxy long-chain fatty acids, which are essential components of the cell walls of mycobacteria and related bacteria such as Nocardia and Rhodococcus. The structures of mycolic acids are composed of a meromycolic chain and an alpha-branch. Functional groups and carbon chain lengths vary depending on the genus, species and strain levels of bacteria. Corynebacteria also synthesize mycolic acids, called corynomycolic acids, which are shorter and less modified than mycobacterial mycolic acids. In mycobacteria, the biosynthetic pathway starts with de novo synthesis and elongation of fatty acids by FAS I and FAS II, respectively. FAS II products undergo further elongation, desaturation and modification to produce meromycolic acids, while carboxylation of very-long-chain acyl-CoA further elongated by FAS I yields carboxyacyl-CoA (alpha-branch). Mycolic beta-ketoester formed by condensation of the activated meromycolic chain and the carboxylated acyl chain, upon reduction, leads to the mature mycolate, TMM (trehalose monomycolate). Mycolyltransferase (Ag85) then catalyzes the transfer of a mycolate from TMM to the cell wall arabinogalactan and to other TMMs to form mAGP and TDM (trehalose dimycolate), respectively.

Reactions:
Malonyl-CoA + Acyl-carrier protein => Malonyl-[acyl-carrier protein]. Malonyl-CoA + Acyl-carrier protein <=> CoA + Malonyl-[acyl-carrier protein] (R01626, EC 2.3.1.39). Catalysed by [acyl-carrier-protein] S-malonyltransferase: fabD (V6W80_16955).
